MapMan bin: Cell wall organisation > pectin > rhamnogalacturonan I > modification and degradation > alpha-L-arabinofuranosidase activities > bifunctional alpha-L-arabinofuranosidase and beta-D-xylosidase (BXL)
Species: Lolium perenne
Database: MapMan bin assignment (PLAZA 5.0)
Identifier: 21.3.2.2.4.2
Parent bin: Cell wall organisation > pectin > rhamnogalacturonan I > modification and degradation > alpha-L-arabinofuranosidase activities

Genes assigned to this bin (12):
- V3.Lp_chr2_0G18274
- V3.Lp_chr2_0G22520
- V3.Lp_chr2_0G3618
- V3.Lp_chr3_0G15346
- V3.Lp_chr4_0G10228
- V3.Lp_chr4_0G10238
- V3.Lp_chr4_0G13648
- V3.Lp_chr4_0G13854
- V3.Lp_chr4_0G13878
- V3.Lp_chr6_0G16154
- V3.Lp_chr6_0G16216
- V3.Lp_chr6_0G9156
